urate conversion to allantoin I

Organism: Linum usitatissimum
Source: FlaxCyc enzyme list, placed on PMN pathways by enzyme name (computationally predicted pathway/genome database)

Identifier: PWY-5691
Pathway class: Urate Degradation
Linked pathways: (S)-(+)-allantoin -> Allantoin Degradation
Evidence in the reference record: computational, experimental
References: PMID 1998721

Summary (from the reference record of this pathway):
The purine degradation pathway plays an important role in nitrogen metabolism in most organisms. The final product of de novo purine biosynthesis, IMP, is degraded through sequential enzymatic steps into urate, which contains a high level of nitrogen [PMID 11891236] (see purine nucleotides degradation I (plants)). In most organisms, including some bacteria, plants, and certain animals, urate is metabolized via a common pathway, producing the stereospecific form (S)-(+)-allantoin as the final product [PMID 16317038]. Some organisms that are not able to degrade urate include humans, apes, birds and reptiles [PMID 16462750]. It has previously been thought that allantoin is formed from urate in a single step, catalyzed by sepiapterin reductase. However, it is now established that the process involves three different enzymes [PMID 16462750]. In the first step of the pathway factor-independent urate hydroxylase catalyzes the conversion of urate to 5-hydroxyisourate. 5-hydroxyisourate is relatively unstable, and indeed decomposes in vitro to yield allantoin. However, this spontaneous reaction is unlikely to be physiologically relevant, because spontaneous decomposition yields racemic allantoin, while organisms contain mostly the (S)-(+)-allantoin enantiomer. An enzyme that catalyzes the hydrolysis of the N1-C6 bond of 5-hydroxyisourate, forming 2-oxo-4-hydroxy-4-carboxy-5-ureidoimidazoline, has been discovered and isolated from Glycine max [PMID 10567345]. An enzyme that catalyzes the decarboxylation of 2-oxo-4-hydroxy-4-carboxy-5-ureidoimidazoline to (S)-(+)-allantoin was first discovered in mouse [PMID 16462750] and later purified from Arabidopsis thaliana col[PMID 20167108, 20511299] and Bacillus subtilis [PMID 17567580]. This pathway is part of various metaboilc processes, including both degradative pathways, such as the degradation of purines to glyoxylate and urea or ammonia, and biosynthetic pathways, such as the plant biosynthesis of ureides, which is part of the mechanism used by tropical legumes to trasport the nitrogen fixed by their bacterial symbionts in the root nodules to the rest of the plant (see ureide biosynthesis).

Reaction steps:
1. urate + dioxygen + H2O => (S)-5-hydroxyisourate + hydrogen peroxide (EC 1.7.3.3; URATE-OXIDASE-RXN)
   enzyme: urate hydroxylase, encoded by LUS10008952.G, LUS10028868.G
2. (S)-5-hydroxyisourate + H2O => (S)-2-oxo-4-hydroxy-4-carboxy-5-ureidoimidazoline + H+ (EC 3.5.2.17; 3.5.2.17-RXN)
   enzyme: 5-hydroxyisourate hydrolase, encoded by LUS10025696.G, LUS10035966.G
3. H+ + (S)-2-oxo-4-hydroxy-4-carboxy-5-ureidoimidazoline => (S)-(+)-allantoin + CO2 (EC 4.1.1.97; RXN-6201)
   enzyme: 5-hydroxy-2-oxo-4-ureido-2,5-dihydro-1H imidazole-5-carboxylate decarboxylase, encoded by LUS10025696.G, LUS10035966.G

Genes (4): LUS10008952.G, LUS10028868.G, LUS10025696.G, LUS10035966.G
